A KEGG organism pathway
Organism: Acinetobacter colistiniresistens (Prokaryotes > Bacteria > other Gammaproteobacteria > Acinetobacter)
Projected from a reference pathway through KEGG orthologs, so not all of it need apply to this organism.

Reactions
- 4-Hydroxybenzaldehyde => 4-Hydroxybenzoate. 4-Hydroxybenzaldehyde + NAD+ + H2O <=> 4-Hydroxybenzoate + NADH + H+ (R01293, EC 1.2.1.28). Catalysed by benzaldehyde dehydrogenase (NAD): NQU59_12420.
- Benzaldehyde => Benzoate. Benzaldehyde + NAD+ + H2O <=> Benzoate + NADH + H+ (R01419, EC 1.2.1.28). Catalysed by benzaldehyde dehydrogenase (NAD): NQU59_12420.
- Crotonoyl-CoA => (S)-3-Hydroxybutanoyl-CoA. (S)-3-Hydroxybutanoyl-CoA <=> Crotonoyl-CoA + H2O (R03026, EC 4.2.1.17). Catalysed by enoyl-CoA hydratase: NQU59_02820, NQU59_12385.
- Thiobenzamide => Thiobenzamide S-oxide. Thiobenzamide + Oxygen + NADPH + H+ <=> Thiobenzamide S-oxide + NADP+ + H2O (R07836, EC 1.14.13.-). Catalysed by monooxygenase: NQU59_05710, NQU59_17250.
- Thiobenzamide S-oxide => Thiobenzamide S,S-dioxide. Thiobenzamide S-oxide + NADPH + H+ + Oxygen <=> Thiobenzamide S,S-dioxide + NADP+ + H2O (R07837, EC 1.14.13.-). Catalysed by monooxygenase: NQU59_05710, NQU59_17250.
- Benzamide => Benzoate. Benzamide + H2O <=> Benzoate + Ammonia (R05590, EC 3.5.1.4). Catalysed by amidase: NQU59_12055, NQU59_16855.

This pathway is Aminobenzoate degradation - Acinetobacter colistiniresistens.
KEGG pathway acoi00627
Class: Metabolism > Xenobiotics biodegradation and metabolism
